Organism: Spirodela polyrhiza
Source: MapMan bin assignment (PLAZA 5.0)

Genes assigned to this bin (2):
- Spipo9G0059300
- Spipo4G0058100

MapMan bin: Cell wall organisation > cutin and suberin > alkyl-hydrocinnamate biosynthesis > feruroyl-coenzyme A transferase
Identifier: 21.9.2.1
Parent bin: Cell wall organisation > cutin and suberin > alkyl-hydrocinnamate biosynthesis
